7-cyano-7-deazaguanine biosynthesis in Maribellus comscasis

Class: Purine metabolism. Proteins placed by automatic annotation (unreviewed entries).

Member: 6-carboxytetrahydropterin synthase (EC 4.1.2.50). Genes: queD (GM418_11970, A0A6I6JW77)
  7,8-dihydroneopterin 3'-triphosphate + H2O = 6-carboxy-5,6,7,8-tetrahydropterin + triphosphate + acetaldehyde + 2 H(+) [RHEA:27966]
Member: 7-cyano-7-deazaguanine synthase (EC 6.3.4.20). Genes: queC (GM418_05945, A0A6I6JK33)
  7-carboxy-7-carbaguanine + NH4(+) + 2 ATP = 7-cyano-7-carbaguanine + 2 AMP + 2 diphosphate + 2 H(+) [RHEA:27982]
